Organism: Nocardia cerradoensis. Proteins placed by automatic annotation (unreviewed entries).

Sub-pathway: L-serine from 3-phospho-D-glycerate
Step 1 of 3: phosphoglycerate dehydrogenase (EC 1.1.1.95); 2-oxoglutarate reductase (EC 1.1.1.399). Genes: serA (B7C42_00567, A0A231HEZ1)
  (2R)-3-phosphoglycerate + NAD(+) = 3-phosphooxypyruvate + NADH + H(+) [RHEA:12641]
  (R)-2-hydroxyglutarate + NAD(+) = 2-oxoglutarate + NADH + H(+) [RHEA:49612]
Step 2 of 3: phosphoserine transaminase (EC 2.6.1.52). Genes: serC (B7C42_03469, A0A231H751)
  O-phospho-L-serine + 2-oxoglutarate = 3-phosphooxypyruvate + L-glutamate [RHEA:14329]
  4-(phosphooxy)-L-threonine + 2-oxoglutarate = (R)-3-hydroxy-2-oxo-4-phosphooxybutanoate + L-glutamate [RHEA:16573]
Step 3 of 3: phosphoserine phosphatase (EC 3.1.3.3). Genes: serB (B7C42_02994, A0A231H8F8)
  O-phospho-D-serine + H2O = D-serine + phosphate [RHEA:24873]
  O-phospho-L-serine + H2O = L-serine + phosphate [RHEA:21208]

Pathway: L-serine biosynthesis (amino-acid biosynthesis) in Nocardia cerradoensis.
